Glycerol fermentation in Trichoderma virens Gv29-8

Class: Polyol metabolism. Proteins placed by automatic annotation (unreviewed entries).

Sub-pathway: glycerone phosphate from glycerol (oxidative route)
Step 2 of 2: glycerone kinase (EC 2.7.1.29); triokinase (EC 2.7.1.28). Genes: TRIVIDRAFT_33781 (G9MF39), TRIVIDRAFT_86235 (G9MHI5), TRIVIDRAFT_61912 (G9MI89), TRIVIDRAFT_126846 (G9MV75), TRIVIDRAFT_57153 (G9N820), TRIVIDRAFT_64851 (G9NC00)
  dihydroxyacetone + ATP = dihydroxyacetone phosphate + ADP + H(+) [RHEA:15773]
  D-glyceraldehyde + ATP = D-glyceraldehyde 3-phosphate + ADP + H(+) [RHEA:13941]
